Tyrosine metabolism - Euhalothece natronophila
KEGG pathway enn00350
Organism: Euhalothece natronophila (Prokaryotes > Bacteria > Cyanobacteriota > Euhalothece)
The steps and any description are KEGG's general ones. This genome's genes are matched to them by orthology.
Only part of this genome's gene assignments is listed here.
Class: Metabolism > Amino acid metabolism

Reactions:
- L-Tyrosine <=> 3-(4-Hydroxyphenyl)pyruvate. L-Tyrosine + 2-Oxoglutarate <=> 3-(4-Hydroxyphenyl)pyruvate + L-Glutamate (R00734, EC 2.6.1.1, 2.6.1.9). Catalysed by aspartate aminotransferase: FRE64_11730; histidinol-phosphate aminotransferase: FRE64_01465.
- 3-(4-Hydroxyphenyl)pyruvate => Homogentisate. 3-(4-Hydroxyphenyl)pyruvate + Oxygen <=> Homogentisate + CO2 (R02521, EC 1.13.11.27). Catalysed by 4-hydroxyphenylpyruvate dioxygenase: hppD (FRE64_10590).
- 3-(4-Hydroxyphenyl)pyruvate <=> 2-Hydroxy-3-(4-hydroxyphenyl)propenoate (R03342, EC 5.3.2.1). Catalysed by phenylpyruvate tautomerase: FRE64_06330.
- 3,4-Dihydroxyphenylethyleneglycol <=> 3,4-Dihydroxymandelaldehyde. 3,4-Dihydroxyphenylethyleneglycol + NAD+ <=> 3,4-Dihydroxymandelaldehyde + NADH + H+ (R04880, EC 1.1.1.1). Catalysed by S-(hydroxymethyl)glutathione dehydrogenase / alcohol dehydrogenase: FRE64_00375; acetaldehyde dehydrogenase / alcohol dehydrogenase: adhE (FRE64_01315); alcohol dehydrogenase, propanol-preferring: adhP (FRE64_09590).
